Lysine biosynthesis in Olsenella timonensis
Subsystem of 1805478.3 (emmamglass/ProbioticsAndWomensHealth), a genome-scale metabolic model of Olsenella timonensis. It holds 12 reactions and 18 genes.
The model file names no subsystems; reactions are grouped by the subsystem or pathway that their identifiers have in BiGG, VMH, KEGG or MetaCyc, so a group may be only a fragment of its pathway.
The model names genes by KEGG entries, such as dgi:Desgi_0526. These are probably homologs, not this organism's own genes.

- L-2-Aminoadipate + 2-Oxoglutarate <-> 2-Oxoadipate + L-Glutamate in the cytosol. 2-Aminoadipic Aminotransferase (EC 2.6.1.39), encoded by dgi:Desgi_0526 or mgg:MPLG2_3123 or mas:Mahau_2250 or ssm:Spirs_3683.
- N-Succinyl-L-2,6-diaminopimelate + 2-Oxoglutarate <-> N-Succinyl-L-2-amino-6-oxopimelate + L-Glutamate in the cytosol. N-Succinyl-L-2,6-Diaminoheptanedioate:2-Oxoglutarate Amino-Transferase (EC 2.6.1.17), encoded by olo:ADJ70_11225.
- H2O + Succinyl-CoA + tetrahydrodipicolinate <-> N-Succinyl-L-2-amino-6-oxopimelate + CoA in the cytosol. Succinyl-Coa:2,3,4,5-Tetrahydropyridine-2,6-Dicarboxylate N-Succinyltransferase (EC 2.3.1.117), no gene assigned.
- N-Succinyl-L-2,6-diaminopimelate + H2O <-> Succinate + LL-2,6-Diaminopimelate in the cytosol. N-Succinyl-LL-2,6-diaminoheptanedioate amidohydrolase (EC 3.5.1.18), encoded by pcat:Pcatena_10030 or sid:M164_0605 or fmr:Fuma_03958.
- 2-Oxoglutarate + LL-2,6-Diaminopimelate -> tetrahydrodipicolinate + H2O + L-Glutamate + H+ in the cytosol. Ll-Dap Aminotransferase (EC 2.6.1.83), encoded by olo:ADJ70_01095.
- H2O + Acetyl-CoA + tetrahydrodipicolinate <-> L-2-Acetamido-6-oxopimelate + CoA in the cytosol. Acetyl-CoA:L-2,3,4,5-tetrahydrodipicolinate N2-acetyltransferase (EC 2.3.1.89), encoded by caer:CSV91_01275.
- NAD + tetrahydrodipicolinate <-> Dihydrodipicolinate + NADH + H+ in the cytosol. (S)-2,3,4,5-tetrahydropyridine-2,6-dicarboxylate:NAD(P)+ oxidoreductase (EC 1.3.1.26), encoded by apv:Apar_0516.
- NADP + tetrahydrodipicolinate <-> NADPH + H+ + Dihydrodipicolinate in the cytosol. (S)-2,3,4,5-tetrahydropyridine-2,6-dicarboxylate:NAD(P)+ oxidoreductase (EC 1.3.1.26), encoded by apv:Apar_0516.
- LL-2,6-Diaminopimelate <-> meso-2,6-Diaminopimelate in the cytosol. LL-2,6-Diaminoheptanedioate 2-epimerase (EC 5.1.1.7), no gene assigned.
- meso-2,6-Diaminopimelate + H+ -> L-Lysine + CO2 in the cytosol. DAP-decarboxylase (EC 4.1.1.20), encoded by cgo:Corgl_0446 or caer:CSV91_01285 or apv:Apar_0514.
- ATP + meso-2,6-Diaminopimelate + UDP-N-acetylmuramoyl-L-alanyl-D-glutamate -> UDP-N-acetylmuramoyl-L-alanyl-D-gamma-glutamyl-meso-2-6-diaminopimelate + ADP + Phosphate + H+ in the cytosol. Udp-N-Acetylmuramoyl-L-Alanyl-D-Glutamate:(L)-Meso-2,6-Diaminoheptanedioate Gamma-Ligase (Adp-Forming) (EC 6.3.2.13), encoded by smur:BWP33_05770.
- UDP-N-acetylmuramoyl-L-alanyl-D-gamma-glutamyl-meso-2-6-diaminopimelate + ATP + Ala-Ala <-> UDP-N-acetylmuramoyl-L-alanyl-D-glutamyl-6-carboxy-L-lysyl-D-alanyl- D-alanine + ADP + Phosphate + H+ in the cytosol. UDP-N-acetylmuramoyl-L-alanyl-D-glutamyl-meso-2,6-diaminopimeloyl-D-alanyl-D-alanine synthetase (EC 6.3.2.10, 6.3.2.15), encoded by halk:CUU95_12670 or net:Neut_0908 or apv:Apar_0481.

Genes: dgi:Desgi_0526, mgg:MPLG2_3123, mas:Mahau_2250, ssm:Spirs_3683, halk:CUU95_12670, net:Neut_0908, apv:Apar_0481, olo:ADJ70_11225, cgo:Corgl_0446, caer:CSV91_01285, apv:Apar_0514, pcat:Pcatena_10030, sid:M164_0605, fmr:Fuma_03958, smur:BWP33_05770, olo:ADJ70_01095, caer:CSV91_01275, apv:Apar_0516